Benzoxazinoid biosynthesis in Geobacter sp. (strain M21)
Subsystem of Path2Models BMID000000141169, a genome-scale metabolic model of Geobacter sp. (strain M21). It holds 1 reaction and 4 genes.
The model assigns no subsystems; reactions are grouped by the KEGG pathway of their KEGG reaction, so a group may be only a fragment of its pathway. Arrows are two-way because the pipeline did not curate directions.

reaction | equation | compartment | EC | gene rule | PMID
MNXR5141_i: (1S,2R)-1-C-(indol-3-yl)glycerol 3-phosphate D-glyceraldehyde-3-phosphate-lyase | indole + D-glyceraldehyde 3-phosphate ⇌ (1S,2R)-1-C-(indol-3-yl)glycerol 3-phosphate(2-) | intracellular | 4.1.2.8, 4.2.1.20 | GM21_0895 or MetaCyc_GHKM_947_MONOMER or MetaCyc_GHKM_2299_MONOMER or MetaCyc_GHKM_917_MONOMER | -